Organism: Odobenus rosmarus divergens. Proteins placed by automatic annotation (unreviewed entries).

Sub-pathway: malonyl-CoA from acetyl-CoA
Step 1 of 1: acetyl-CoA carboxylase (EC 6.4.1.2). Genes: ACACA (A0A2U3VRA4), ACACB (A0A2U3X286)
  hydrogencarbonate + acetyl-CoA + ATP = malonyl-CoA + ADP + phosphate + H(+) [RHEA:11308]

Pathway: malonyl-CoA biosynthesis (lipid metabolism) in Odobenus rosmarus divergens.
